# Glycine, serine and threonine metabolism - Natronomonas halophila
KEGG pathway nho00260
Organism: Natronomonas halophila (Prokaryotes > Archaea > Methanobacteriota > Natronomonas)
Derived from the reference map by orthology, which does not show that the pathway is active here.
Only part of this genome's gene assignments is listed here.
Class: Metabolism > Amino acid metabolism

[Threonine biosynthesis, aspartate => homoserine => threonine (module M00018, partly present)]
1. L-Aspartate => 4-Phospho-L-aspartate. Reaction R00480.
2. 4-Phospho-L-aspartate => L-Aspartate 4-semialdehyde. L-Aspartate 4-semialdehyde + Orthophosphate + NADP+ <=> 4-Phospho-L-aspartate + NADPH + H+ (R02291, EC 1.2.1.11). Catalysed by aspartate-semialdehyde dehydrogenase: asd (HWV23_03670).
3. L-Aspartate 4-semialdehyde <=> L-Homoserine. Reaction R01773 or R01775.
4. L-Homoserine => O-Phospho-L-homoserine. ATP + L-Homoserine <=> ADP + O-Phospho-L-homoserine (R01771, EC 2.7.1.39). Catalysed by homoserine kinase: HWV23_03105.
5. O-Phospho-L-homoserine => L-Threonine. O-Phospho-L-homoserine + H2O <=> L-Threonine + Orthophosphate (R01466, EC 4.2.3.1). Catalysed by threonine synthase: HWV23_09255, HWV23_13030.

[Glycine cleavage system (module M00621, partly present)]
1. Glycine + Lipoylprotein <=> [Protein]-S8-aminomethyldihydrolipoyllysine + CO2 (R03425, EC 1.4.4.2). Catalysed by glycine cleavage system P protein (glycine dehydrogenase) subunit 1: gcvPA (HWV23_03925); glycine cleavage system P protein (glycine dehydrogenase) subunit 2: gcvPB (HWV23_03920).
2. [Protein]-S8-aminomethyldihydrolipoyllysine + Tetrahydrofolate => Dihydrolipoylprotein + 5,10-Methylenetetrahydrofolate + Ammonia. Reaction R04125.
3. Dihydrolipoylprotein => Lipoylprotein. Dihydrolipoylprotein + NAD+ <=> Lipoylprotein + NADH + H+ (R03815, EC 1.8.1.4). Catalysed by dihydrolipoyl dehydrogenase: lpdA (HWV23_09575).
4. From the substrate of step 2: Glycine + Tetrahydrofolate => Ammonia + 5,10-Methylenetetrahydrofolate. Glycine + Tetrahydrofolate + NAD+ <=> 5,10-Methylenetetrahydrofolate + Ammonia + CO2 + NADH + H+ (R01221, EC 1.4.1.27). Catalysed by glycine cleavage system P protein (glycine dehydrogenase) subunit 1: gcvPA; glycine cleavage system P protein (glycine dehydrogenase) subunit 2: gcvPB; dihydrolipoyl dehydrogenase: lpdA; glycine cleavage system H protein: gcvH (HWV23_16720).

[Further reactions]
  O-Phospho-L-serine => L-Serine. O-Phospho-L-serine + H2O <=> L-Serine + Orthophosphate (R00582, EC 3.1.3.3). Catalysed by phosphoserine phosphatase: serB (HWV23_09580).
  L-Cystathionine <=> L-Cysteine. L-Cystathionine + H2O <=> L-Cysteine + Ammonia + 2-Oxobutanoate (R01001, EC 4.4.1.1). Catalysed by cystathionine gamma-lyase: HWV23_00115, HWV23_10840.
  L-Threonine <=> Glycine. L-Threonine <=> Glycine + Acetaldehyde (R00751, EC 4.1.2.48). Catalysed by threonine aldolase: HWV23_07585.
  Glycine <=> L-Allothreonine. L-Allothreonine <=> Glycine + Acetaldehyde (R06171, EC 4.1.2.48). Catalysed by threonine aldolase: HWV23_07585.
  L-Serine => L-Tryptophan. L-Serine + Indoleglycerol phosphate <=> L-Tryptophan + D-Glyceraldehyde 3-phosphate + H2O (R02722, EC 4.2.1.20). Catalysed by tryptophan synthase alpha chain: HWV23_11580; tryptophan synthase beta chain: trpB (HWV23_11575), trpB (HWV23_16620).
  2-Phospho-D-glycerate <=> 3-Phospho-D-glycerate (R01518, EC 5.4.2.11, 5.4.2.12). Catalysed by 2,3-bisphosphoglycerate-independent phosphoglycerate mutase: HWV23_14015; 2,3-bisphosphoglycerate-dependent phosphoglycerate mutase: HWV23_09745.
